PHAs Metabolism in Serinicoccus profundi MCCC 1A05965
Subsystem of EMBL GEMs Serinicoccus profundi MCCC 1A05965, a genome-scale metabolic model of Serinicoccus profundi MCCC 1A05965. It holds 6 reactions and 1 gene.
The model file names no subsystems; reactions are grouped by the subsystem or pathway that their identifiers have in BiGG, VMH, KEGG or MetaCyc, so a group may be only a fragment of its pathway.

1. 3 Hydroxyacyl ACPCoA Transacylase
   (R)-3-Hydroxydodecanoyl-[acyl-carrier protein] + CoA <-> Acyl carrier protein + (R)-3-Hydroxydodecanoyl-CoA  (cytosol)

2. 3 Hydroxyacyl ACPCoA Transacylase
   (R)-3-Hydroxytetradecanoyl-[acyl-carrier protein] + CoA <-> Acyl carrier protein + (R)-3-hydroxytetradecanoyl-coa  (cytosol)

3. 3 Hydroxyacyl ACPCoA Transacylase
   (R)-3-Hydroxyoctanoyl-[acyl-carrier protein] + CoA <-> Acyl carrier protein + (R)-Hydroxyoctanoyl-CoA  (cytosol)

4. 3R  3 Hydroxyacyl CoANADP oxidoreductase, EC 1.1.1.36
   3-Oxooctanoyl-CoA + H+ + NADPH <-> NADP+ + (R)-Hydroxyoctanoyl-CoA  (cytosol)
   Genes: WP_010148720.1

5. 3R  3 Hydroxyacyl CoANADP oxidoreductase, EC 1.1.1.36
   3-Oxotetradecanoyl-CoA + H+ + NADPH <-> NADP+ + (R)-3-hydroxytetradecanoyl-coa  (cytosol)
   Genes: WP_010148720.1

6. R  Hydroxyacyl CoANADP oxidoreductase
   3-Oxododecanoyl-CoA + H+ + NADPH <-> NADP+ + (R)-3-Hydroxydodecanoyl-CoA  (cytosol)
   Genes: WP_010148720.1